Organism: Muribacter muris. Proteins placed by automatic annotation (unreviewed entries).

Member: molybdopterin synthase (EC 2.8.1.12). Genes: moaE (RO21_11500, A0A0J5P2L3)
  2 [molybdopterin-synthase sulfur-carrier protein]-C-terminal-Gly-aminoethanethioate + cyclic pyranopterin phosphate + H2O = molybdopterin + 2 [molybdopterin-synthase sulfur-carrier protein]-C-terminal Gly-Gly + 2 H(+) [RHEA:26333]
Member: molybdopterin adenylyltransferase (EC 2.7.7.75). Genes: mogA (RO21_00570, A0A0J5P8G8)
  molybdopterin + ATP + H(+) = adenylyl-molybdopterin + diphosphate [RHEA:31331]
Member: molybdopterin molybdotransferase (EC 2.10.1.1). Genes: RO21_04880 (A0A0J5P7C8)
  adenylyl-molybdopterin + molybdate = Mo-molybdopterin + AMP + H(+) [RHEA:35047]
Member: GTP 3',8-cyclase (EC 4.1.99.22). Genes: moaA (RO21_11485, A0A0J5P1T7)
  GTP + AH2 + S-adenosyl-L-methionine = (8S)-3',8-cyclo-7,8-dihydroguanosine 5'-triphosphate + 5'-deoxyadenosine + L-methionine + A + H(+) [RHEA:49576]
Member: cyclic pyranopterin monophosphate synthase (EC 4.6.1.17). Genes: moaC (RO21_11490, A0A0J5P4W3)
  (8S)-3',8-cyclo-7,8-dihydroguanosine 5'-triphosphate = cyclic pyranopterin phosphate + diphosphate [RHEA:49580]
Other members. Genes: RO21_11495 (A0A0J5P482)

Pathway: molybdopterin biosynthesis (cofactor biosynthesis) in Muribacter muris.
